A KEGG organism pathway
Organism: Ezakiella coagulans (Prokaryotes > Bacteria > other Bacillota > Ezakiella)
The steps and any description are KEGG's general ones. This genome's genes are matched to them by orthology.

Reaction sequence 1 (genes listed for only part of it)
(1) Glycine + Lipoylprotein <=> [Protein]-S8-aminomethyldihydrolipoyllysine + CO2 (R03425, EC 1.4.4.2). Catalysed by glycine cleavage system P protein (glycine dehydrogenase) subunit 1: gcvPA (M1R54_06970); glycine cleavage system P protein (glycine dehydrogenase) subunit 2: gcvPB (M1R54_06975).
(2) [Protein]-S8-aminomethyldihydrolipoyllysine + Tetrahydrofolate <=> Dihydrolipoylprotein + 5,10-Methylenetetrahydrofolate + Ammonia (R04125, EC 2.1.2.10). Catalysed by glycine cleavage system T protein (aminomethyltransferase): gcvT (M1R54_06960).
(3) Dihydrolipoylprotein => Lipoylprotein. Reaction R03815. No gene is listed for this step.
(4) From the substrate of step 2: Glycine + Tetrahydrofolate => Ammonia + 5,10-Methylenetetrahydrofolate. Glycine + Tetrahydrofolate + NAD+ <=> 5,10-Methylenetetrahydrofolate + Ammonia + CO2 + NADH + H+ (R01221, EC 1.4.1.27). Catalysed by glycine cleavage system P protein (glycine dehydrogenase) subunit 1: gcvPA; glycine cleavage system P protein (glycine dehydrogenase) subunit 2: gcvPB; glycine cleavage system T protein (aminomethyltransferase): gcvT; glycine cleavage system H protein: gcvH (M1R54_06965).

Further reactions
  L-Aspartate 4-semialdehyde <=> L-Homoserine. L-Homoserine + NAD+ <=> L-Aspartate 4-semialdehyde + NADH + H+ (R01773, EC 1.1.1.3). Catalysed by homoserine dehydrogenase: M1R54_02410.
  L-Aspartate 4-semialdehyde <=> L-Homoserine. L-Homoserine + NADP+ <=> L-Aspartate 4-semialdehyde + NADPH + H+ (R01775, EC 1.1.1.3). Catalysed by homoserine dehydrogenase: M1R54_02410.
  Glycine <=> L-Serine. 5,10-Methylenetetrahydrofolate + Glycine + H2O <=> Tetrahydrofolate + L-Serine (R00945, EC 2.1.2.1). Catalysed by glycine hydroxymethyltransferase: M1R54_08900.
  L-Serine => Pyruvate. L-Serine <=> Pyruvate + Ammonia (R00220, EC 4.3.1.17). Catalysed by L-serine dehydratase: sdaAB (M1R54_01195), sdaAA (M1R54_01200).
  L-Threonine <=> Glycine. L-Threonine <=> Glycine + Acetaldehyde (R00751, EC 4.1.2.48). Catalysed by threonine aldolase: M1R54_02605.
  Glycine <=> L-Allothreonine. L-Allothreonine <=> Glycine + Acetaldehyde (R06171, EC 4.1.2.48). Catalysed by threonine aldolase: M1R54_02605.
  D-Serine <=> Pyruvate. D-Serine <=> Pyruvate + Ammonia (R00221, EC 4.3.1.18). Catalysed by D-serine dehydratase: M1R54_08335.
  L-Serine => Phosphatidylserine. CDP-diacylglycerol + L-Serine <=> CMP + Phosphatidylserine (R01800, EC 2.7.8.8). Catalysed by CDP-diacylglycerol---serine O-phosphatidyltransferase: pssA (M1R54_02520).
  2-Phospho-D-glycerate <=> 3-Phospho-D-glycerate (R01518, EC 5.4.2.11). Catalysed by 2,3-bisphosphoglycerate-dependent phosphoglycerate mutase: M1R54_08715; 2,3-bisphosphoglycerate-dependent phosphoglycerate mutase: M1R54_08750.

The pathway described above: Glycine, serine and threonine metabolism - Ezakiella coagulans
KEGG pathway ecou00260
Class: Metabolism > Amino acid metabolism
